L-threonine biosynthesis in Powellomyces hirtus

Class: Amino-acid biosynthesis. Proteins placed by automatic annotation (unreviewed entries).

Sub-pathway: L-threonine from L-aspartate
Step 3 of 5: homoserine dehydrogenase (EC 1.1.1.3). Genes: HOM6 (PhCBS80983_g04085, A0A507E1I6)
  L-homoserine + NADP(+) = L-aspartate 4-semialdehyde + NADPH + H(+) [RHEA:15761]
Step 4 of 5: homoserine kinase (EC 2.7.1.39). Genes: THR1 (PhCBS80983_g00514, A0A507EES3)
  L-homoserine + ATP = O-phospho-L-homoserine + ADP + H(+) [RHEA:13985]
